L-arginine degradation via ADI pathway in Saccharomonospora marina XMU15

Class: Amino-acid degradation. Proteins placed by automatic annotation (unreviewed entries).

Sub-pathway: carbamoyl phosphate from L-arginine
Step 1 of 2: arginine deiminase (EC 3.5.3.6). Genes: arcA (SacmaDRAFT_0297, H5X182)
  L-arginine + H2O = L-citrulline + NH4(+) [RHEA:19597]
